Organism: Solanum tuberosum
Source: MapMan bin assignment (PLAZA 5.0)

Flavonol synthase (1):
FLS

MapMan bin: Secondary metabolism > phenolics > flavonoid biosynthesis > flavonols
Identifier: 9.2.2.6
Parent bin: Secondary metabolism > phenolics > flavonoid biosynthesis
Child terms with annotated genes: Secondary metabolism > phenolics > flavonoid biosynthesis > flavonols > flavonol synthase (1)
